Pathway: alpha-Linolenic acid metabolism - Aeromicrobium senzhongii
KEGG pathway asez00592
Organism: Aeromicrobium senzhongii (Prokaryotes > Bacteria > Actinomycetota > Aeromicrobium)
Genes are placed on KEGG's reference pathway by orthology. The organism may not use every step.
Class: Metabolism > Lipid metabolism

Reactions
OPC8-CoA => trans-2-Enoyl-OPC8-CoA. OPC8-CoA + FAD <=> trans-2-Enoyl-OPC8-CoA + FADH2 (R07888, EC 1.3.3.6). Catalysed by acyl-CoA oxidase: H9L21_13630.
OPC6-CoA => trans-2-Enoyl-OPC6-CoA. OPC6-CoA + FAD <=> trans-2-Enoyl-OPC6-CoA + FADH2 (R07892, EC 1.3.3.6). Catalysed by acyl-CoA oxidase: H9L21_13630.
OPC4-CoA => trans-2-Enoyl-OPC4-CoA. OPC4-CoA + FAD <=> trans-2-Enoyl-OPC4-CoA + FADH2 (R07896, EC 1.3.3.6). Catalysed by acyl-CoA oxidase: H9L21_13630.
